Riboflavin biosynthesis in Corynebacterium pyruviciproducens ATCC BAA-1742

Class: Cofactor biosynthesis. Proteins placed by automatic annotation (unreviewed entries).

Sub-pathway: 2-hydroxy-3-oxobutyl phosphate from D-ribulose 5-phosphate
Step 1 of 1: 3,4-dihydroxy-2-butanone-4-phosphate synthase (EC 4.1.99.12); GTP cyclohydrolase II (EC 3.5.4.25). Genes: ribBA (HMPREF1219_00655, S2Z1A5)
  D-ribulose 5-phosphate = (2S)-2-hydroxy-3-oxobutyl phosphate + formate + H(+) [RHEA:18457]
  GTP + 4 H2O = 2,5-diamino-6-hydroxy-4-(5-phosphoribosylamino)-pyrimidine + formate + 2 phosphate + 3 H(+) [RHEA:23704]

Sub-pathway: 5-amino-6-(D-ribitylamino)uracil from GTP
Step 2 of 4: diaminohydroxyphosphoribosylaminopyrimidine deaminase (EC 3.5.4.26); 5-amino-6-(5-phosphoribosylamino)uracil reductase (EC 1.1.1.193). Genes: HMPREF1219_00657 (S2Z0Q1)
  2,5-diamino-6-hydroxy-4-(5-phosphoribosylamino)-pyrimidine + H2O + H(+) = 5-amino-6-(5-phospho-D-ribosylamino)uracil + NH4(+) [RHEA:21868]
  5-amino-6-(5-phospho-D-ribitylamino)uracil + NADP(+) = 5-amino-6-(5-phospho-D-ribosylamino)uracil + NADPH + H(+) [RHEA:17845]

Sub-pathway: riboflavin from 2-hydroxy-3-oxobutyl phosphate and 5-amino-6-(D-ribitylamino)uracil
Step 1 of 2: 6,7-dimethyl-8-ribityllumazine synthase (EC 2.5.1.78). Genes: ribH (HMPREF1219_00654, S2Z7K5)
  (2S)-2-hydroxy-3-oxobutyl phosphate + 5-amino-6-(D-ribitylamino)uracil = 6,7-dimethyl-8-(1-D-ribityl)lumazine + phosphate + 2 H2O + H(+) [RHEA:26152]
